Organism: Pontibacter akesuensis. Proteins placed by automatic annotation (unreviewed entries).

Sub-pathway: L-valine from pyruvate
Step 4 of 4: branched-chain-amino-acid transaminase (EC 2.6.1.42). Genes: SAMN04487941_2582 (A0A1I7J8F2)
  L-valine + 2-oxoglutarate = 3-methyl-2-oxobutanoate + L-glutamate [RHEA:24813]
  L-isoleucine + 2-oxoglutarate = (S)-3-methyl-2-oxopentanoate + L-glutamate [RHEA:24801]
  L-leucine + 2-oxoglutarate = 4-methyl-2-oxopentanoate + L-glutamate [RHEA:18321]

Pathway: L-valine biosynthesis (amino-acid biosynthesis) in Pontibacter akesuensis.
